Transport, plasma membrane (Amino acids) in Aspergillus oryzae
Subsystem of Aor_draft (panAsp-GEM), a genome-scale metabolic model of Aspergillus oryzae. It holds 100 reactions and 12 genes.

1. Amino acid permease
   L-alanine [extracellular] => L-alanine [cytoplasm]
   Genes: AO090005000114

2. Amino acid permease
   L-alanine [extracellular] => L-alanine [cytoplasm]
   Genes: AO090010000564

3. Amino acid permease
   L-alanine [extracellular] => L-alanine [cytoplasm]
   Genes: AO090103000082;AO090102000632

4. Amino acid permease
   L-alanine [extracellular] => L-alanine [cytoplasm]
   Genes: AO090103000082;AO090102000632

5. Dicarboxylic amino acid permease
   L-alanine [extracellular] => L-alanine [cytoplasm]
   Genes: AO090011000820

6. Amino acid permease
   L-arginine [extracellular] => L-arginine [cytoplasm]
   Genes: AO090005000114

7. Amino acid permease
   L-arginine [extracellular] => L-arginine [cytoplasm]
   Genes: AO090010000564

8. Amino acid permease
   L-arginine [extracellular] => L-arginine [cytoplasm]
   Genes: AO090103000082;AO090102000632

9. Amino acid permease
   L-arginine [extracellular] => L-arginine [cytoplasm]
   Genes: AO090103000082;AO090102000632

10. Amino acid permease
   L-asparagine [extracellular] => L-asparagine [cytoplasm]
   Genes: AO090005000114

11. Amino acid permease
   L-asparagine [extracellular] => L-asparagine [cytoplasm]
   Genes: AO090010000564

12. Amino acid permease
   L-asparagine [extracellular] => L-asparagine [cytoplasm]
   Genes: AO090103000082;AO090102000632

13. Amino acid permease
   L-asparagine [extracellular] => L-asparagine [cytoplasm]
   Genes: AO090103000082;AO090102000632

14. Dicarboxylic amino acid permease
   L-asparagine [extracellular] => L-asparagine [cytoplasm]
   Genes: AO090011000820

15. Amino acid permease
   L-aspartate [extracellular] => L-aspartate [cytoplasm]
   Genes: AO090005000114

16. Amino acid permease
   L-aspartate [extracellular] => L-aspartate [cytoplasm]
   Genes: AO090010000564

17. Amino acid permease
   L-aspartate [extracellular] => L-aspartate [cytoplasm]
   Genes: AO090103000082;AO090102000632

18. Amino acid permease
   L-aspartate [extracellular] => L-aspartate [cytoplasm]
   Genes: AO090103000082;AO090102000632

19. Amino acid permease for serine, aspartate and glutamate
   L-aspartate [extracellular] => L-aspartate [cytoplasm]
   Genes: AO090011000116

20. Dicarboxylic amino acid permease
   L-aspartate [extracellular] => L-aspartate [cytoplasm]
   Genes: AO090011000820

21. Amino acid permease
   L-cysteine [extracellular] => L-cysteine [cytoplasm]
   Genes: AO090005000114

22. Amino acid permease
   L-cysteine [extracellular] => L-cysteine [cytoplasm]
   Genes: AO090010000564

23. Amino acid permease
   L-cysteine [extracellular] => L-cysteine [cytoplasm]
   Genes: AO090103000082;AO090102000632

24. Amino acid permease
   L-cysteine [extracellular] => L-cysteine [cytoplasm]
   Genes: AO090103000082;AO090102000632

25. Amino acid permease
   glycine [extracellular] => glycine [cytoplasm]
   Genes: AO090005000114

26. Amino acid permease
   glycine [extracellular] => glycine [cytoplasm]
   Genes: AO090010000564

27. Amino acid permease
   glycine [extracellular] => glycine [cytoplasm]
   Genes: AO090103000082;AO090102000632

28. Amino acid permease
   glycine [extracellular] => glycine [cytoplasm]
   Genes: AO090103000082;AO090102000632

29. Dicarboxylic amino acid permease
   glycine [extracellular] => glycine [cytoplasm]
   Genes: AO090011000820

30. Amino acid permease
   L-glutamate [extracellular] => L-glutamate [cytoplasm]
   Genes: AO090005000114

31. Amino acid permease
   L-glutamate [extracellular] => L-glutamate [cytoplasm]
   Genes: AO090010000564

32. Amino acid permease
   L-glutamate [extracellular] => L-glutamate [cytoplasm]
   Genes: AO090103000082;AO090102000632

33. Amino acid permease
   L-glutamate [extracellular] => L-glutamate [cytoplasm]
   Genes: AO090103000082;AO090102000632

34. Amino acid permease for serine, aspartate and glutamate
   L-glutamate [extracellular] => L-glutamate [cytoplasm]
   Genes: AO090011000116

35. Dicarboxylic amino acid permease
   L-glutamate [extracellular] => L-glutamate [cytoplasm]
   Genes: AO090011000820

36. Amino acid permease
   L-glutamine [extracellular] => L-glutamine [cytoplasm]
   Genes: AO090005000114

37. Amino acid permease
   L-glutamine [extracellular] => L-glutamine [cytoplasm]
   Genes: AO090010000564

38. Amino acid permease
   L-glutamine [extracellular] => L-glutamine [cytoplasm]
   Genes: AO090103000082;AO090102000632

39. Amino acid permease
   L-glutamine [extracellular] => L-glutamine [cytoplasm]
   Genes: AO090103000082;AO090102000632

40. Dicarboxylic amino acid permease
   L-glutamine [extracellular] => L-glutamine [cytoplasm]
   Genes: AO090011000820

41. Amino acid permease
   L-histidine [extracellular] => L-histidine [cytoplasm]
   Genes: AO090005000114

42. Amino acid permease
   L-histidine [extracellular] => L-histidine [cytoplasm]
   Genes: AO090010000564

43. Amino acid permease
   L-histidine [extracellular] => L-histidine [cytoplasm]
   Genes: AO090103000082;AO090102000632

44. Amino acid permease
   L-histidine [extracellular] => L-histidine [cytoplasm]
   Genes: AO090103000082;AO090102000632

45. Amino acid permease
   L-isoleucine [extracellular] => L-isoleucine [cytoplasm]
   Genes: AO090005000114

46. Amino acid permease
   L-isoleucine [extracellular] => L-isoleucine [cytoplasm]
   Genes: AO090010000564

47. Amino acid permease
   L-isoleucine [extracellular] => L-isoleucine [cytoplasm]
   Genes: AO090103000082;AO090102000632

48. Amino acid permease
   L-isoleucine [extracellular] => L-isoleucine [cytoplasm]
   Genes: AO090103000082;AO090102000632

49. Amino acid permease
   L-leucine [extracellular] => L-leucine [cytoplasm]
   Genes: AO090005000114

50. Amino acid permease
   L-leucine [extracellular] => L-leucine [cytoplasm]
   Genes: AO090010000564

51. Amino acid permease
   L-leucine [extracellular] => L-leucine [cytoplasm]
   Genes: AO090103000082;AO090102000632

52. Amino acid permease
   L-leucine [extracellular] => L-leucine [cytoplasm]
   Genes: AO090103000082;AO090102000632

53. Amino acid permease
   L-methionine [extracellular] => L-methionine [cytoplasm]
   Genes: AO090005000114

54. Amino acid permease
   L-methionine [extracellular] => L-methionine [cytoplasm]
   Genes: AO090010000564

55. Amino acid permease
   L-methionine [extracellular] => L-methionine [cytoplasm]
   Genes: AO090103000082;AO090102000632

56. Amino acid permease
   L-methionine [extracellular] => L-methionine [cytoplasm]
   Genes: AO090103000082;AO090102000632

57. Methionine permease (High affinity)
   L-methionine [extracellular] => L-methionine [cytoplasm]
   Genes: AO090023000646

58. Amino acid permease
   L-phenylalanine [extracellular] => L-phenylalanine [cytoplasm]
   Genes: AO090005000114

59. Amino acid permease
   L-phenylalanine [extracellular] => L-phenylalanine [cytoplasm]
   Genes: AO090010000564

60. Amino acid permease
   L-phenylalanine [extracellular] => L-phenylalanine [cytoplasm]
   Genes: AO090103000082;AO090102000632

61. Amino acid permease
   L-phenylalanine [extracellular] => L-phenylalanine [cytoplasm]
   Genes: AO090103000082;AO090102000632

62. Amino acid permease
   L-proline [extracellular] => L-proline [cytoplasm]
   Genes: AO090005000114

63. Amino acid permease
   L-proline [extracellular] => L-proline [cytoplasm]
   Genes: AO090010000564

64. Amino acid permease
   L-proline [extracellular] => L-proline [cytoplasm]
   Genes: AO090103000082;AO090102000632

65. Amino acid permease
   L-proline [extracellular] => L-proline [cytoplasm]
   Genes: AO090103000082;AO090102000632

66. Proline permease
   L-proline [extracellular] => L-proline [cytoplasm]
   Genes: AO090010000119;AO090011000293

67. Proline permease
   L-proline [extracellular] => L-proline [cytoplasm]
   Genes: AO090010000119;AO090011000293

68. Proline permease
   L-proline [extracellular] => L-proline [cytoplasm]
   Genes: AO090011000034

69. Proline permease
   L-proline [extracellular] => L-proline [cytoplasm]
   Genes: AO090026000738

70. Amino acid permease
   L-tryptophan [extracellular] => L-tryptophan [cytoplasm]
   Genes: AO090005000114

71. Amino acid permease
   L-tryptophan [extracellular] => L-tryptophan [cytoplasm]
   Genes: AO090010000564

72. Amino acid permease
   L-tryptophan [extracellular] => L-tryptophan [cytoplasm]
   Genes: AO090103000082;AO090102000632

73. Amino acid permease
   L-tryptophan [extracellular] => L-tryptophan [cytoplasm]
   Genes: AO090103000082;AO090102000632

74. Amino acid permease
   L-tyrosine [extracellular] => L-tyrosine [cytoplasm]
   Genes: AO090005000114

75. Amino acid permease
   L-tyrosine [extracellular] => L-tyrosine [cytoplasm]
   Genes: AO090010000564

76. Amino acid permease
   L-tyrosine [extracellular] => L-tyrosine [cytoplasm]
   Genes: AO090103000082;AO090102000632

77. Amino acid permease
   L-tyrosine [extracellular] => L-tyrosine [cytoplasm]
   Genes: AO090103000082;AO090102000632

78. Amino acid permease
   L-valine [extracellular] => L-valine [cytoplasm]
   Genes: AO090005000114

79. Amino acid permease
   L-valine [extracellular] => L-valine [cytoplasm]
   Genes: AO090010000564

80. Amino acid permease
   L-valine [extracellular] => L-valine [cytoplasm]
   Genes: AO090103000082;AO090102000632

81. Amino acid permease
   L-valine [extracellular] => L-valine [cytoplasm]
   Genes: AO090103000082;AO090102000632

82. Amino acid permease
   L-serine [extracellular] => L-serine [cytoplasm]
   Genes: AO090005000114

83. Amino acid permease
   L-serine [extracellular] => L-serine [cytoplasm]
   Genes: AO090010000564

84. Amino acid permease
   L-serine [extracellular] => L-serine [cytoplasm]
   Genes: AO090103000082;AO090102000632

85. Amino acid permease
   L-serine [extracellular] => L-serine [cytoplasm]
   Genes: AO090103000082;AO090102000632

86. Amino acid permease for serine, aspartate and glutamate
   L-serine [extracellular] => L-serine [cytoplasm]
   Genes: AO090011000116

87. Dicarboxylic amino acid permease
   L-serine [extracellular] => L-serine [cytoplasm]
   Genes: AO090011000820

88. Amino acid permease
   L-threonine [extracellular] => L-threonine [cytoplasm]
   Genes: AO090005000114

89. Amino acid permease
   L-threonine [extracellular] => L-threonine [cytoplasm]
   Genes: AO090010000564

90. Amino acid permease
   L-threonine [extracellular] => L-threonine [cytoplasm]
   Genes: AO090103000082;AO090102000632

91. Amino acid permease
   L-threonine [extracellular] => L-threonine [cytoplasm]
   Genes: AO090103000082;AO090102000632

92. Amino acid permease
   L-lysine [extracellular] => L-lysine [cytoplasm]
   Genes: AO090005000114

93. Amino acid permease
   L-lysine [extracellular] => L-lysine [cytoplasm]
   Genes: AO090010000564

94. Amino acid permease
   L-lysine [extracellular] => L-lysine [cytoplasm]
   Genes: AO090103000082;AO090102000632

95. Amino acid permease
   L-lysine [extracellular] => L-lysine [cytoplasm]
   Genes: AO090103000082;AO090102000632

96. Lysine specific permease (High affinity)
   L-lysine [extracellular] => L-lysine [cytoplasm]
   Genes: AO090701000858

97. Gaba specific permease
   gamma-aminobutyrate [extracellular] => gamma-aminobutyrate [cytoplasm]
   Genes: AO090011000204;AO090009000635

98. Gaba specific permease
   gamma-aminobutyrate [extracellular] => gamma-aminobutyrate [cytoplasm]
   Genes: AO090011000204;AO090009000635

99. Choline transport protein
   choline [extracellular] => choline [cytoplasm]
   Genes: AO090009000554;AO090102000493;AO090009000552

100. Choline transport protein
   choline [extracellular] => choline [cytoplasm]
   Genes: AO090009000554;AO090102000493;AO090009000552

Genes: AO090005000114, AO090010000564, AO090103000082;AO090102000632, AO090011000820, AO090011000116, AO090023000646, AO090010000119;AO090011000293, AO090011000034, AO090026000738, AO090701000858, AO090011000204;AO090009000635, AO090009000554;AO090102000493;AO090009000552